Propanoate metabolism in Enterococcus faecalis ERR2221228
Subsystem of AGORA2 Enterococcus faecalis ERR2221228, a genome-scale metabolic model of Enterococcus faecalis ERR2221228, version 2.01. It holds 4 reactions and 4 genes.

1. Acetoacetyl Coenzyme A:Acetate Coa-Transferase, EC 6.2.1.16
   Acetoacetate + ATP + CoA -> Acetoacetyl-CoA + AMP + Diphosphate  (cytosol)
   Genes: ERR2221228.contigs.RAST.CDS.1642 and unknown gene

2. 2-Oxobutanoate formate lyase, EC 2.3.1.54
   2-Oxobutanoate + CoA -> Formate + Propanoyl-CoA  (cytosol)
   Genes: ERR2221228.contigs.RAST.CDS.2598

3. Phosphate acetyltransferase, EC 2.3.1.8
   phosphate + Propanoyl-CoA -> CoA + Propanoyl phosphate  (cytosol)
   Genes: ERR2221228.contigs.RAST.CDS.210

4. Propionate kinase, EC 2.7.2.1
   ADP + Propanoyl phosphate <-> ATP + Propionate  (cytosol)
   Genes: ERR2221228.contigs.RAST.CDS.1975

Genes: ERR2221228.contigs.RAST.CDS.1642, ERR2221228.contigs.RAST.CDS.2598, ERR2221228.contigs.RAST.CDS.1975, ERR2221228.contigs.RAST.CDS.210